L-histidine biosynthesis in Thermoanaerobacter brockii subsp. finnii Ako-1

Class: Amino-acid biosynthesis. Proteins placed by automatic annotation (unreviewed entries).

Sub-pathway: L-histidine from 5-phospho-alpha-D-ribose 1-diphosphate
Step 1 of 9: ATP phosphoribosyltransferase (EC 2.4.2.17). Genes: hisG (Thebr_0530, E8UVQ2)
  1-(5-phospho-beta-D-ribosyl)-ATP + diphosphate = 5-phospho-alpha-D-ribose 1-diphosphate + ATP [RHEA:18473]
Step 3 of 9: phosphoribosyl-AMP cyclohydrolase (EC 3.5.4.19); phosphoribosyl-ATP diphosphatase (EC 3.6.1.31). Genes: hisI (Thebr_0537, E8UVQ9)
  1-(5-phospho-beta-D-ribosyl)-5'-AMP + H2O = 1-(5-phospho-beta-D-ribosyl)-5-[(5-phospho-beta-D-ribosylamino)methylideneamino]imidazole-4-carboxamide [RHEA:20049]
  1-(5-phospho-beta-D-ribosyl)-ATP + H2O = 1-(5-phospho-beta-D-ribosyl)-5'-AMP + diphosphate + H(+) [RHEA:22828]
Step 4 of 9: 1-(5-phosphoribosyl)-5-[(5-phosphoribosylamino)methylideneamino]imidazole-4-carboxamide isomerase (EC 5.3.1.16). Genes: hisA (Thebr_0535, E8UVQ7)
  1-(5-phospho-beta-D-ribosyl)-5-[(5-phospho-beta-D-ribosylamino)methylideneamino]imidazole-4-carboxamide = 5-[(5-phospho-1-deoxy-D-ribulos-1-ylimino)methylamino]-1-(5-phospho-beta-D-ribosyl)imidazole-4-carboxamide [RHEA:15469]
Step 5 of 9: imidazole glycerol-phosphate synthase (EC 4.3.2.10). Genes: hisF (Thebr_0536, E8UVQ8)
  5-[(5-phospho-1-deoxy-D-ribulos-1-ylimino)methylamino]-1-(5-phospho-beta-D-ribosyl)imidazole-4-carboxamide + L-glutamine = D-erythro-1-(imidazol-4-yl)glycerol 3-phosphate + 5-amino-1-(5-phospho-beta-D-ribosyl)imidazole-4-carboxamide + L-glutamate + H(+) [RHEA:24793]
Step 5 of 9: imidazole glycerol-phosphate synthase (EC 4.3.2.10); glutaminase (EC 3.5.1.2). Genes: hisH (Thebr_0534, E8UVQ6)
  5-[(5-phospho-1-deoxy-D-ribulos-1-ylimino)methylamino]-1-(5-phospho-beta-D-ribosyl)imidazole-4-carboxamide + L-glutamine = D-erythro-1-(imidazol-4-yl)glycerol 3-phosphate + 5-amino-1-(5-phospho-beta-D-ribosyl)imidazole-4-carboxamide + L-glutamate + H(+) [RHEA:24793]
  L-glutamine + H2O = L-glutamate + NH4(+) [RHEA:15889]
Step 6 of 9: imidazoleglycerol-phosphate dehydratase (EC 4.2.1.19). Genes: hisB (Thebr_0533, E8UVQ5)
  D-erythro-1-(imidazol-4-yl)glycerol 3-phosphate = 3-(imidazol-4-yl)-2-oxopropyl phosphate + H2O [RHEA:11040]
Step 7 of 9: histidinol-phosphate transaminase (EC 2.6.1.9). Genes: hisC (Thebr_0532, E8UVQ4)
  L-histidinol phosphate + 2-oxoglutarate = 3-(imidazol-4-yl)-2-oxopropyl phosphate + L-glutamate [RHEA:23744]
Step 8 of 9: histidinol-phosphatase (EC 3.1.3.15). Genes: Thebr_0152 (E8UTP9)
  L-histidinol phosphate + H2O = L-histidinol + phosphate [RHEA:14465]
Step 9 of 9: histidinol dehydrogenase (EC 1.1.1.23). Genes: hisD (Thebr_0531, E8UVQ3)
  L-histidinol + 2 NAD(+) + H2O = L-histidine + 2 NADH + 3 H(+) [RHEA:20641]

Not placed at a step:
Other members. Genes: hisZ (Thebr_0529, E8UVQ1)
